Organism: Planococcus massiliensis. Proteins placed by automatic annotation (unreviewed entries).

Member: coproporphyrinogen III oxidase (coproporphyrin-forming) (EC 1.3.3.15). Genes: hemY_2 (BN1080_03250, A0A098EPM4)
  coproporphyrinogen III + 3 O2 = coproporphyrin III + 3 H2O2 [RHEA:43436]
Member: coproporphyrin ferrochelatase (EC 4.99.1.9). Genes: hemH (BN1080_02460, A0A098ENV8)
  Fe-coproporphyrin III + 2 H(+) = coproporphyrin III + Fe(2+) [RHEA:49572]

Pathway: protoheme biosynthesis (porphyrin-containing compound metabolism) in Planococcus massiliensis.
